Peptidoglycan biosynthesis in Parvimonas micra

Class: Cell wall biogenesis. Proteins placed by automatic annotation (unreviewed entries).

Member: D-alanine--D-alanine ligase (EC 6.3.2.4). Genes: ddl (NW74_06380, A0A0B4S2C5)
  2 D-alanine + ATP = D-alanyl-D-alanine + ADP + phosphate + H(+) [RHEA:11224]
Member: UDP-N-acetylmuramate dehydrogenase (EC 1.3.1.98). Genes: murB (NW74_02615, A0A0B4S1A0)
  UDP-N-acetyl-alpha-D-muramate + NADP(+) = UDP-N-acetyl-3-O-(1-carboxyvinyl)-alpha-D-glucosamine + NADPH + H(+) [RHEA:12248]
Member: glutamate racemase (EC 5.1.1.3). Genes: murI (NW74_06345, A0A0B4S2B5)
  L-glutamate = D-glutamate [RHEA:12813]
Member: UDP-N-acetylmuramoyl-L-alanine--D-glutamate ligase (EC 6.3.2.9). Genes: murD (NW74_02270, A0A0B4S0J9)
  UDP-N-acetyl-alpha-D-muramoyl-L-alanine + D-glutamate + ATP = UDP-N-acetyl-alpha-D-muramoyl-L-alanyl-D-glutamate + ADP + phosphate + H(+) [RHEA:16429]
Member: UDP-N-acetylglucosamine 1-carboxyvinyltransferase (EC 2.5.1.7). Genes: murA (NW74_05145, A0A0B4S1R6)
  phosphoenolpyruvate + UDP-N-acetyl-alpha-D-glucosamine = UDP-N-acetyl-3-O-(1-carboxyvinyl)-alpha-D-glucosamine + phosphate [RHEA:18681]
Member: UDP-N-acetylmuramate--L-alanine ligase (EC 6.3.2.8). Genes: murC (NW74_03120, A0A0B4S1I7)
  UDP-N-acetyl-alpha-D-muramate + L-alanine + ATP = UDP-N-acetyl-alpha-D-muramoyl-L-alanine + ADP + phosphate + H(+) [RHEA:23372]
Member: UDP-N-acetylmuramoyl-tripeptide--D-alanyl-D-alanine ligase (EC 6.3.2.10). Genes: murF (NW74_06375, A0A0B4S364)
  D-alanyl-D-alanine + UDP-N-acetyl-alpha-D-muramoyl-L-alanyl-gamma-D-glutamyl-meso-2,6-diaminopimelate + ATP = UDP-N-acetyl-alpha-D-muramoyl-L-alanyl-gamma-D-glutamyl-meso-2,6-diaminopimeloyl-D-alanyl-D-alanine + ADP + phosphate + H(+) [RHEA:28374]
Member: phospho-N-acetylmuramoyl-pentapeptide-transferase (EC 2.7.8.13). Genes: mraY (NW74_02265, A0A0B4S176)
  UDP-N-acetyl-alpha-D-muramoyl-L-alanyl-gamma-D-glutamyl-meso-2,6-diaminopimeloyl-D-alanyl-D-alanine + di-trans,octa-cis-undecaprenyl phosphate = di-trans,octa-cis-undecaprenyl diphospho-N-acetyl-alpha-D-muramoyl-L-alanyl-D-glutamyl-meso-2,6-diaminopimeloyl-D-alanyl-D-alanine + UMP [RHEA:28386]
Member: undecaprenyldiphospho-muramoylpentapeptide beta-N-acetylglucosaminyltransferase (EC 2.4.1.227). Genes: murG (NW74_02280, A0A0B4S3K3)
  di-trans,octa-cis-undecaprenyl diphospho-N-acetyl-alpha-D-muramoyl-L-alanyl-D-glutamyl-meso-2,6-diaminopimeloyl-D-alanyl-D-alanine + UDP-N-acetyl-alpha-D-glucosamine = di-trans,octa-cis-undecaprenyl diphospho-[N-acetyl-alpha-D-glucosaminyl-(1->4)]-N-acetyl-alpha-D-muramoyl-L-alanyl-D-glutamyl-meso-2,6-diaminopimeloyl-D-alanyl-D-alanine + UDP + H(+) [RHEA:31227]
Other members. Genes: NW74_01025 (A0A0B4RZX7), NW74_01555 (A0A0B4S0I2), murJ (NW74_03230, A0A0B4S1L6)
